Lysine metabolism in Clostridium amazonitimonense MGYG HGUT 01477
Subsystem of AGORA2 Clostridium amazonitimonense MGYG HGUT 01477, a genome-scale metabolic model of Clostridium amazonitimonense MGYG HGUT 01477, version 2.01. It holds 8 reactions and 9 genes.

reaction | equation | compartment | EC | gene rule | PMID
Acetyl-L,L-diaminopimelate aminotransferase | 2-Oxoglutarate + N6-Acetyl-LL-2,6-diaminoheptanedioate <=> N Acetyl L 2 amino 6 oxopimelate + L-glutamate | cytosol | 2.6.1.- | TV46_RS06560 | -
N-acetyl-L,L-diaminopimelate deacetylase irreversible | H2O + N6-Acetyl-LL-2,6-diaminoheptanedioate => LL-2,6-Diaminoheptanedioate + Acetate | cytosol | - | TV46_RS10885 or TV46_RS02565 | -
diaminopimelate epimerase | LL-2,6-Diaminoheptanedioate <=> meso-2,6-Diaminoheptanedioate | cytosol | 5.1.1.7 | TV46_RS07375 | -
diaminopimelate decarboxylase | meso-2,6-Diaminoheptanedioate + H+ => CO2 + L-lysine | cytosol | 4.1.1.20 | TV46_RS10750 | -
Lysine 2,3-aminomutase (EC 5.4.3.2) | L-lysine <=> (3S)-3,6-Diaminohexanoate | cytosol | 5.4.3.2 | TV46_RS15685 | -
(3S)-3,6-Diaminohexanoate 5,6-aminomutase | (3S)-3,6-Diaminohexanoate <=> (3S,5S)-3,5-Diaminocaproate | cytosol | 5.4.3.3 | TV46_RS15665 or TV46_RS15670 | -
lysine decarboxylase | H+ + L-lysine => 1,5-Diaminopentane + CO2 | cytosol | 4.1.1.18 | TV46_RS07595 | -
L-2-Amino-6-oxopimelate conversion to 2,3,4,5-Tetrahydrodipicolinate (spontaneous) | L-2-Amino-6-oxopimelate => H2O + H+ + 2,3,4,5-Tetrahydrodipicolinate | cytosol | - | - | -

Genes: TV46_RS15665, TV46_RS15670, TV46_RS06560, TV46_RS10885, TV46_RS02565, TV46_RS10750, TV46_RS07375, TV46_RS15685, TV46_RS07595